Biotin biosynthesis in Clostridium innocuum ATCC 14501

Genome GCF_012317185.1 (Erysipelotrichia); 3 of 8 orthologous groups present.

- UbiE, Ubiquinone/menaquinone biosynthesis C-methylase UbiE/MenG (COG2226): G4D54_RS04540 (WP_008727048.1, 271 aa), G4D54_RS06090 (WP_233108942.1, 208 aa), G4D54_RS06765 (WP_002608237.1, 354 aa), G4D54_RS07880 (WP_233105389.1, 83 aa), G4D54_RS07885 (WP_233108978.1, 63 aa), G4D54_RS08655 (WP_002608717.1, 201 aa), G4D54_RS09490 (WP_008727707.1, 237 aa), G4D54_RS09660 (WP_002608906.1, 272 aa), G4D54_RS12495 (WP_117445023.1, 161 aa), G4D54_RS12870 (WP_008728833.1, 203 aa), G4D54_RS16665 (WP_002605738.1, 161 aa), G4D54_RS20535 (WP_002606094.1, 134 aa), G4D54_RS22345 (WP_002606516.1, 250 aa)
- BioB, Biotin synthase (COG0502; EC 2.8.1.6): G4D54_RS23055 (WP_002606671.1, 362 aa)
  (4R,5S)-dethiobiotin + (sulfur carrier)-SH + 2 reduced [2Fe-2S]-[ferredoxin] + 2 S-adenosyl-L-methionine = (sulfur carrier)-H + biotin + 2 5'-deoxyadenosine + 2 L-methionine + 2 oxidized [2Fe-2S]-[ferredoxin]
- BirA2, Biotin-protein ligase (COG0340; EC 6.3.4.15): G4D54_RS05495 (WP_002608051.1, 317 aa)
  biotin + L-lysyl-[protein] + ATP = N(6)-biotinyl-L-lysyl-[protein] + AMP + diphosphate + H(+)
Not found in this genome: CypX (COG2124), BioW (COG1424), BioF (COG0156), BioA (COG0161), BioD (COG0132)
